MapMan bin: Carbohydrate metabolism > nucleotide sugar biosynthesis > UDP-N-acetylglucosamine biosynthesis > de novo biosynthesis
Species: Aegilops tauschii
Database: MapMan bin assignment (PLAZA 5.0)
Identifier: 3.13.9.1
Parent bin: Carbohydrate metabolism > nucleotide sugar biosynthesis > UDP-N-acetylglucosamine biosynthesis
Child terms with annotated genes: Carbohydrate metabolism > nucleotide sugar biosynthesis > UDP-N-acetylglucosamine biosynthesis > de novo biosynthesis > glutamine:fructose-6-phosphate amidotransferase (1); Carbohydrate metabolism > nucleotide sugar biosynthesis > UDP-N-acetylglucosamine biosynthesis > de novo biosynthesis > glucosamine 6-phosphate N-acetyltransferase (2); Carbohydrate metabolism > nucleotide sugar biosynthesis > UDP-N-acetylglucosamine biosynthesis > de novo biosynthesis > N-acetylglucosamine-phosphate mutase (1); Carbohydrate metabolism > nucleotide sugar biosynthesis > UDP-N-acetylglucosamine biosynthesis > de novo biosynthesis > UDP-N-acetylglucosamine pyrophosphorylase (1)

Carbohydrate metabolism > nucleotide sugar biosynthesis > UDP-N-acetylglucosamine biosynthesis > de novo biosynthesis > glutamine:fructose-6-phosphate amidotransferase (1):
- AET5Gv20365900

Carbohydrate metabolism > nucleotide sugar biosynthesis > UDP-N-acetylglucosamine biosynthesis > de novo biosynthesis > glucosamine 6-phosphate N-acetyltransferase (2):
AET5Gv20622300 AET6Gv20710800

Carbohydrate metabolism > nucleotide sugar biosynthesis > UDP-N-acetylglucosamine biosynthesis > de novo biosynthesis > N-acetylglucosamine-phosphate mutase (1):
AET7Gv20497100

Carbohydrate metabolism > nucleotide sugar biosynthesis > UDP-N-acetylglucosamine biosynthesis > de novo biosynthesis > UDP-N-acetylglucosamine pyrophosphorylase (1):
AET2Gv20936000
